Receptor: PTPRC
Organism: Macaca mulatta

Ligands in cell-cell communication lists:
- CD22: listed by ConnectomeDB2025; inferred from the human pair; PMID 12115612, 7537381
- LGALS1: listed by ConnectomeDB2025; inferred from the human pair; PMID 10369126
- LOC100427967: listed by ConnectomeDB2025; inferred from the human pair; PMID 30120235
- MRC1: listed by ConnectomeDB2025; inferred from the human pair; PMID 10575006
- SEMA4D: listed by ConnectomeDB2025; inferred from the human pair; PMID 8955171